# Polyketide sugar unit biosynthesis - Pelosinus fermentans
KEGG pathway pft00523
Organism: Pelosinus fermentans (Prokaryotes > Bacteria > other Bacillota > Pelosinus)
Genes are placed on KEGG's reference pathway by orthology. The organism may not use every step.
Class: Metabolism > Metabolism of terpenoids and polyketides

dTDP-L-Rha biosynthesis, Glc-1P => dTDP-L-Rha (module M00793, complete in this genome):
1) D-Glucose 1-phosphate => dTDP-glucose. dTTP + D-Glucose 1-phosphate <=> Diphosphate + dTDP-glucose (R02328, EC 2.7.7.24). Catalysed by glucose-1-phosphate thymidylyltransferase: JBW_00650, JBW_00692.
2) dTDP-glucose => dTDP-4-oxo-6-deoxy-D-glucose. dTDP-glucose <=> dTDP-4-oxo-6-deoxy-D-glucose + H2O (R06513, EC 4.2.1.46). Catalysed by dTDP-glucose 4,6-dehydratase: JBW_00649, JBW_00691.
3) dTDP-4-oxo-6-deoxy-D-glucose <=> dTDP-4-dehydro-beta-L-rhamnose (R06514, EC 5.1.3.13). Catalysed by dTDP-4-dehydrorhamnose 3,5-epimerase: JBW_00651.
4) dTDP-4-dehydro-beta-L-rhamnose => dTDP-L-rhamnose. dTDP-L-rhamnose + NADP+ <=> dTDP-4-dehydro-beta-L-rhamnose + NADPH + H+ (R02777, EC 1.1.1.133). Catalysed by dTDP-4-dehydrorhamnose reductase: JBW_00648, JBW_01607.

Compounds on the reference map, across all species:
D-Glucose 1-phosphate; dTDP-4-dehydro-beta-L-rhamnose; dTDP-glucose; dTDP-6-deoxy-beta-L-talose; dTDP-L-rhamnose; dTDP-4-amino-4,6-dideoxy-D-glucose; dTDP-D-glucuronate; dTDP-3,4-dioxo-2,6-dideoxy-D-glucose; dTDP-D-fucose; dTDP-4-dimethylamino-4,6-dideoxy-5-C-methyl-D-allose; dTDP-4-oxo-5-C-methyl-L-rhamnose; dTDP-4-amino-4,6-dideoxy-5-C-methyl-D-allose; dTDP-4-oxo-6-deoxy-D-glucose; dTDP-3-oxo-6-deoxy-D-glucose; dTDP-3-oxo-4,6-dideoxy-D-glucose; dTDP-3-amino-3,4,6-trideoxy-D-glucose; dTDP-D-desosamine; dTDP-6-deoxy-D-allose; dTDP-3-methyl-4-oxo-2,6-dideoxy-L-allose; dTDP-L-mycarose; Maltol; dTDP-L-megosamine; dTDP-L-olivose; dTDP-L-oleandrose; dTDP-4-oxo-2,6-dideoxy-D-glucose; dTDP-3-amino-3,6-dideoxy-D-glucose; dTDP-4-oxo-6-deoxy-D-allose; dTDP-4-oxo-2,6-dideoxy-L-mannose; dTDP-4-oxo-2,6-dideoxy-D-allose; dTDP-D-mycaminose; dTDP-3-amino-2,3,6-trideoxy-4-keto-D-glucose; dTDP-5-dimethyl-L-lyxose; dTDP-3-oxo-2,6-dideoxy-D-glucose; dTDP-2,6-dideoxy-D-kanosamine; dTDP-D-angolosamine; dTDP-4-oxo-2,3,6-trideoxy-D-glucose; dTDP-4-amino-2,3,4,6-tetradeoxy-D-glucose; dTDP-D-forosamine; dTDP-3-methyl-4-oxo-2,6-dideoxy-D-glucose; dTDP-3-amino-3,6-dideoxy-alpha-D-galactopyranose; dTDP-3-dimethylamino-3,6-dideoxy-alpha-D-galactopyranose; dTDP-3-dehydro-6-deoxy-alpha-D-galactopyranose; dTDP-3-acetamido-3,6-dideoxy-alpha-D-galactopyranose; dTDP-alpha-D-fucofuranose; dTDP-3-O-methyl-4-oxo-2,6-dideoxy-L-mannose; dTDP-3-N,N-dimethylamino-2,3,6-trideoxy-4-keto-D-glucose; dTDP-3-N,N-dimethylamino-4-oxo-2,3,6-trideoxy-L-allose; dTDP-4-hydroxyamino-4,6-dideoxy-alpha-D-glucose; dTDP-4-deoxy-4-thio-alpha-D-digitoxose; dTDP-3-O-methyl-beta-L-rhamnose; dTDP-4-oxo-alpha-D-xylose; dTDP-4-oxo-2-deoxy-alpha-D-pentos-2-ene; dTDP-4-oxo-2-deoxy-beta-L-xylose; dTDP-4-amino-2,4-dideoxy-beta-L-xylose; dTDP-4-methylamino-2,4-dideoxy-beta-L-xylose; dTDP-4-ethylamino-3-O-methyl-2,4-dideoxy-L-threo-pentopyranose; dTDP-3-methyl-4-oxo-alpha-D-ribopyranose; dTDP-madurosamine

Modules complete in this genome:
- dTDP-L-Rha biosynthesis, Glc-1P => dTDP-L-Rha (M00793)

Related pathways:
- Novobiocin biosynthesis; Amino sugar and nucleotide sugar metabolism; Streptomycin biosynthesis
